Peptidoglycan biosynthesis in Dissulfurispira thermophila

Class: Cell wall biogenesis. Proteins placed by automatic annotation (unreviewed entries).

Member: D-alanine--D-alanine ligase (EC 6.3.2.4). Genes: ddl (JZK55_07860, A0A7G1GZP8)
  2 D-alanine + ATP = D-alanyl-D-alanine + ADP + phosphate + H(+) [RHEA:11224]
Member: UDP-N-acetylmuramate dehydrogenase (EC 1.3.1.98). Genes: murB (JZK55_07850, A0A7G1H153)
  UDP-N-acetyl-alpha-D-muramate + NADP(+) = UDP-N-acetyl-3-O-(1-carboxyvinyl)-alpha-D-glucosamine + NADPH + H(+) [RHEA:12248]
Member: glutamate racemase (EC 5.1.1.3). Genes: murI (JZK55_08190, A0A7G1H2G1)
  L-glutamate = D-glutamate [RHEA:12813]
Member: UDP-N-acetylmuramoyl-L-alanine--D-glutamate ligase (EC 6.3.2.9). Genes: murD (JZK55_07780, A0A7G1H1K5)
  UDP-N-acetyl-alpha-D-muramoyl-L-alanine + D-glutamate + ATP = UDP-N-acetyl-alpha-D-muramoyl-L-alanyl-D-glutamate + ADP + phosphate + H(+) [RHEA:16429]
Member: UDP-N-acetylglucosamine 1-carboxyvinyltransferase (EC 2.5.1.7). Genes: murA (JZK55_04840, A0A7G1GZR1)
  phosphoenolpyruvate + UDP-N-acetyl-alpha-D-glucosamine = UDP-N-acetyl-3-O-(1-carboxyvinyl)-alpha-D-glucosamine + phosphate [RHEA:18681]
Member: UDP-N-acetylmuramate--L-alanine ligase (EC 6.3.2.8). Genes: murC_1 (JZK55_07810, A0A7G1H0Q7)
  UDP-N-acetyl-alpha-D-muramate + L-alanine + ATP = UDP-N-acetyl-alpha-D-muramoyl-L-alanine + ADP + phosphate + H(+) [RHEA:23372]
Member: UDP-N-acetylmuramoyl-L-alanyl-D-glutamate--2,6-diaminopimelate ligase (EC 6.3.2.13). Genes: murE (JZK55_07740, A0A7G1H0N9)
  UDP-N-acetyl-alpha-D-muramoyl-L-alanyl-D-glutamate + meso-2,6-diaminopimelate + ATP = UDP-N-acetyl-alpha-D-muramoyl-L-alanyl-gamma-D-glutamyl-meso-2,6-diaminopimelate + ADP + phosphate + H(+) [RHEA:23676]
Member: peptidoglycan glycosyltransferase (EC 2.4.99.28). Genes: mtgA (JZK55_18160, A0A7G1H275), mrdB (JZK55_23670, A0A7G1H3Q9)
  [GlcNAc-(1->4)-Mur2Ac(oyl-L-Ala-gamma-D-Glu-L-Lys-D-Ala-D-Ala)](n)-di-trans,octa-cis-undecaprenyl diphosphate + beta-D-GlcNAc-(1->4)-Mur2Ac(oyl-L-Ala-gamma-D-Glu-L-Lys-D-Ala-D-Ala)-di-trans,octa-cis-undecaprenyl diphosphate = [GlcNAc-(1->4)-Mur2Ac(oyl-L-Ala-gamma-D-Glu-L-Lys-D-Ala-D-Ala)](n+1)-di-trans,octa-cis-undecaprenyl diphosphate + di-trans,octa-cis-undecaprenyl diphosphate + H(+) [RHEA:23708]
Member: UDP-N-acetylmuramoyl-tripeptide--D-alanyl-D-alanine ligase (EC 6.3.2.10). Genes: murF (JZK55_07750, A0A7G1H143)
  D-alanyl-D-alanine + UDP-N-acetyl-alpha-D-muramoyl-L-alanyl-gamma-D-glutamyl-meso-2,6-diaminopimelate + ATP = UDP-N-acetyl-alpha-D-muramoyl-L-alanyl-gamma-D-glutamyl-meso-2,6-diaminopimeloyl-D-alanyl-D-alanine + ADP + phosphate + H(+) [RHEA:28374]
Member: phospho-N-acetylmuramoyl-pentapeptide-transferase (EC 2.7.8.13). Genes: mraY (JZK55_07760, A0A7G1GZN7)
  UDP-N-acetyl-alpha-D-muramoyl-L-alanyl-gamma-D-glutamyl-meso-2,6-diaminopimeloyl-D-alanyl-D-alanine + di-trans,octa-cis-undecaprenyl phosphate = di-trans,octa-cis-undecaprenyl diphospho-N-acetyl-alpha-D-muramoyl-L-alanyl-D-glutamyl-meso-2,6-diaminopimeloyl-D-alanyl-D-alanine + UMP [RHEA:28386]
Member: undecaprenyldiphospho-muramoylpentapeptide beta-N-acetylglucosaminyltransferase (EC 2.4.1.227). Genes: murG (JZK55_07800, A0A7G1H011)
  di-trans,octa-cis-undecaprenyl diphospho-N-acetyl-alpha-D-muramoyl-L-alanyl-D-glutamyl-meso-2,6-diaminopimeloyl-D-alanyl-D-alanine + UDP-N-acetyl-alpha-D-glucosamine = di-trans,octa-cis-undecaprenyl diphospho-[N-acetyl-alpha-D-glucosaminyl-(1->4)]-N-acetyl-alpha-D-muramoyl-L-alanyl-D-glutamyl-meso-2,6-diaminopimeloyl-D-alanyl-D-alanine + UDP + H(+) [RHEA:31227]
Other members. Genes: JZK55_07540 (A0A7G1H0L6), JZK55_15600 (A0A7G1H1W5), mviN (JZK55_21670, A0A7G1H351)
